# Fanconi anemia pathway - Pterocles gutturalis (yellow-throated sandgrouse)
KEGG pathway pguu03460
Organism: Pterocles gutturalis (yellow-throated sandgrouse) (Eukaryotes > Animals > Birds > other Neoaves)
The steps and any description are KEGG's general ones. This genome's genes are matched to them by orthology.
Class: Genetic Information Processing > Replication and repair

Interactions and regulation (reference wiring, genes placed by orthology)
Key: -> activation, -| inhibition, => induced expression, =| repressed expression, --- binding, -+- dissociation, ..> indirect effect, -/- lost interaction, ... state change.
The complex of ATRIP + ATR phosphorylates FANCM, FANCA, FANCG and FANCI
FANCM --- FAAP24; CENPS
FAAP24 --- TELO2
TELO2 -> ATR
ATR phosphorylates BRCA1
the complex of USP1 + WDR48 -| FANCL
The complex of FANCM + FANCG + FANCL + FANCA + FANCB + UBE2T + CENPS + FANCC + FAAP24 + FANCE ubiquitinates FANCI and 104472336 [FANCD2]
104472336 [FANCD2] -> BRCA2; FAN1
BRCA2 -> RAD51
FAN1 -> the complex of MLH1 + 104462880 [PMS2]
the complex of BLM + RMI1 + TOP3B/TOP3A --- FANCM; RPA1/RPA2/RPA3
BRIP1 --- the complex of PALB2 + BRCA2
BRIP1 -> the complex of MLH1 + 104462880 [PMS2]
the complex of PALB2 + BRCA2 -> RAD51C

Genes
ATRIP (104459310): ATR-interacting protein [K10905]
ATR (104469768): serine/threonine-protein kinase ATR [K06640; EC 2.7.11.1]
FANCM (104472127): Fanconi anemia group M protein [K10896]
FAAP24 (104459474): Fanconi anemia-associated protein of 24 kDa [K10898]
CENPS (104457766): centromere protein S [K11511]
TELO2 (104459392): telomere length regulation protein TEL2 homolog [K11137]
FANCA (104468918): Fanconi anemia group A protein [K10888]
FANCB (104457552): Fanconi anemia group B protein [K10889]
FANCC (104462893): Fanconi anemia group C protein [K10890]
FANCE (104462088): Fanconi anemia group E protein [K10892]
FANCG (104467484): Fanconi anemia group G protein [K10894]
FANCL (104458603): E3 ubiquitin-protein ligase FANCL [K10606; EC 2.3.2.27]
WDR48 (104466947): WD repeat-containing protein 48 [K15361]
USP1 (104469309): ubiquitin carboxyl-terminal hydrolase 1 [K11832; EC 3.4.19.12]
UBE2T (104463215): ubiquitin-conjugating enzyme E2 T [K13960; EC 2.3.2.23]
FANCI (104471650): Fanconi anemia group I protein [K10895]
104472336: LOW QUALITY PROTEIN: Fanconi anemia group D2 protein-like [K10891]
BRCA2 (104469832): LOW QUALITY PROTEIN: breast cancer type 2 susceptibility protein [K08775]
PALB2 (104458926): partner and localizer of BRCA2 [K10897]
RAD51C (104463110): DNA repair protein RAD51 homolog 3 [K10870]
RAD51 (104467471): DNA repair protein RAD51 homolog 1 [K04482]
BRCA1 (104467299): LOW QUALITY PROTEIN: breast cancer type 1 susceptibility protein [K10605; EC 2.3.2.27]
BRIP1 (104468734): Fanconi anemia group J protein [K15362; EC 5.6.2.3]
FAN1 (104462178): fanconi-associated nuclease 1 [K15363; EC 3.1.21.-, 3.1.4.1]
MLH1 (104458351): DNA mismatch repair protein Mlh1 [K08734]
104462880: LOW QUALITY PROTEIN: mismatch repair endonuclease PMS2-like [K10858]
REV1 (104465238): DNA repair protein REV1 isoform X1 [K03515; EC 2.7.7.-]
104460835: LOW QUALITY PROTEIN: DNA polymerase zeta catalytic subunit-like [K02350; EC 2.7.7.7]
POLH (104469369): DNA polymerase eta [K03509; EC 2.7.7.7]
POLI (104471896): DNA polymerase iota [K03510; EC 2.7.7.7]
104457816: DNA polymerase kappa-like [K03511; EC 2.7.7.7]
POLN (104463184): DNA polymerase nu [K16618; EC 2.7.7.7]
RMI1 (104457422): recQ-mediated genome instability protein 1 [K10990]
TOP3B (104458241): DNA topoisomerase 3-beta-1 [K03165; EC 5.6.2.1]
TOP3A (104463207): DNA topoisomerase 3-alpha [K03165; EC 5.6.2.1]
BLM (104465988): Bloom syndrome protein [K10901; EC 5.6.2.4]
RPA1 (104471819): replication protein A 70 kDa DNA-binding subunit [K07466]
RPA2 (104458915): replication protein A 32 kDa subunit [K10739]
RPA3 (104469158): replication protein A 14 kDa subunit [K10740]
EME1 (104459010): crossover junction endonuclease EME1 [K10882; EC 3.1.22.-]
ERCC4 (104464436): LOW QUALITY PROTEIN: DNA repair endonuclease XPF [K10848; EC 3.1.-.-]
SLX4 (104471990): LOW QUALITY PROTEIN: structure-specific endonuclease subunit SLX4 [K10484]
